Bacterial cellulose biosynthesis in Pandoraea eparura

Class: Glycan metabolism. Proteins placed by automatic annotation (unreviewed entries).

Member: cellulose synthase (UDP-forming) (EC 2.4.1.12). Genes: bcsA (PEP31012_01637, A0A5E4TV36)
  [(1->4)-beta-D-glucosyl](n) + UDP-alpha-D-glucose = [(1->4)-beta-D-glucosyl](n+1) + UDP + H(+) [RHEA:19929]
Other members. Genes: bcsB (PEP31012_01641, A0A5E4TVC1), PEP31012_01639 (A0A5E4TX02)
